S-adenosyl-L-methionine biosynthesis in Vreelandella maris

Class: Amino-acid biosynthesis. Proteins placed by automatic annotation (unreviewed entries).

Sub-pathway: S-adenosyl-L-methionine from L-methionine
Step 1 of 1: methionine adenosyltransferase (EC 2.5.1.6). Genes: metK (HUO07_19570, A0A7Y6RG03)
  L-methionine + ATP + H2O = S-adenosyl-L-methionine + phosphate + diphosphate [RHEA:21080]
